RNA processing > organelle machinery > plastidial mRNA stabilisation > ribonucleoprotein (CP33b)
Citrus clementina, MapMan bin assignment (PLAZA 5.0)

Identifier: 16.11.2.4
Parent bin: RNA processing > organelle machinery > plastidial mRNA stabilisation

Genes assigned to this bin (1):
- LOC18038504 (RNA-binding protein CP29B, chloroplastic)
